# Glycolysis / Gluconeogenesis - Gracilibacillus salitolerans
KEGG pathway grc00010
Organism: Gracilibacillus salitolerans (Prokaryotes > Bacteria > Bacilli > Gracilibacillus)
The steps and any description are KEGG's general ones. This genome's genes are matched to them by orthology.
Class: Metabolism > Carbohydrate metabolism

## Glycolysis (Embden-Meyerhof pathway), glucose => pyruvate (module M00001, complete in this genome)
1. alpha-D-Glucose => alpha-D-Glucose 6-phosphate. ATP + alpha-D-Glucose <=> ADP + alpha-D-Glucose 6-phosphate (R01786, EC 2.7.1.2). Catalysed by glucokinase: GI584_06300, GI584_05320, GI584_13135. Alternatively: alpha-D-Glucose + ADP <=> alpha-D-Glucose 6-phosphate + AMP (R09085, EC 2.7.1.147). Catalysed by ADP-dependent phosphofructokinase/glucokinase: GI584_20260.
2. alpha-D-Glucose 6-phosphate <=> D-Fructose 6-phosphate (R13199, EC 5.3.1.9). Catalysed by glucose-6-phosphate isomerase: GI584_09540.
3. D-Fructose 6-phosphate => D-Fructose 1,6-bisphosphate. ATP + D-Fructose 6-phosphate <=> ADP + D-Fructose 1,6-bisphosphate (R00756, EC 2.7.1.11). Catalysed by 6-phosphofructokinase 1: pfkA (GI584_15125); ATP-dependent phosphofructokinase / diphosphate-dependent phosphofructokinase: GI584_19415. Alternatively: ADP + D-Fructose 6-phosphate <=> AMP + D-Fructose 1,6-bisphosphate (R05805, EC 2.7.1.146). Catalysed by ADP-dependent phosphofructokinase/glucokinase: GI584_20260.
4. D-Fructose 1,6-bisphosphate <=> Glycerone phosphate + D-Glyceraldehyde 3-phosphate (R01068, EC 4.1.2.13). Catalysed by fructose-bisphosphate aldolase, class II: GI584_19435, GI584_20280, GI584_20290, fba (GI584_20950), GI584_06060, GI584_06280, GI584_18530.
5. Glycerone phosphate <=> D-Glyceraldehyde 3-phosphate. D-Glyceraldehyde 3-phosphate <=> Glycerone phosphate (R01015, EC 5.3.1.1). Catalysed by triosephosphate isomerase (TIM): GI584_08965.
6. D-Glyceraldehyde 3-phosphate <=> 3-Phospho-D-glyceroyl phosphate. D-Glyceraldehyde 3-phosphate + Orthophosphate + NAD+ <=> 3-Phospho-D-glyceroyl phosphate + NADH + H+ (R01061, EC 1.2.1.12). Catalysed by glyceraldehyde 3-phosphate dehydrogenase (phosphorylating): gap (GI584_08955).
7. 3-Phospho-D-glyceroyl phosphate <=> 3-Phospho-D-glycerate. ATP + 3-Phospho-D-glycerate <=> ADP + 3-Phospho-D-glyceroyl phosphate (R01512, EC 2.7.2.3). Catalysed by phosphoglycerate kinase: pgk (GI584_08960).
8. 3-Phospho-D-glycerate <=> 2-Phospho-D-glycerate. 2-Phospho-D-glycerate <=> 3-Phospho-D-glycerate (R01518, EC 5.4.2.11, 5.4.2.12). Catalysed by 2,3-bisphosphoglycerate-dependent phosphoglycerate mutase: GI584_04405, GI584_10745, GI584_12070; 2,3-bisphosphoglycerate-independent phosphoglycerate mutase: GI584_08970.
9. 2-Phospho-D-glycerate <=> Phosphoenolpyruvate. 2-Phospho-D-glycerate <=> Phosphoenolpyruvate + H2O (R00658, EC 4.2.1.11). Catalysed by enolase 1/2/3: GI584_08975.
10. Phosphoenolpyruvate => Pyruvate. ATP + Pyruvate <=> ADP + Phosphoenolpyruvate (R00200, EC 2.7.1.40). Catalysed by pyruvate kinase: pyk (GI584_15120).

## Gluconeogenesis, oxaloacetate => fructose-6P (module M00003, complete in this genome)
1. Oxaloacetate => Phosphoenolpyruvate. ATP + Oxaloacetate <=> ADP + Phosphoenolpyruvate + CO2 (R00341, EC 4.1.1.49). Catalysed by phosphoenolpyruvate carboxykinase (ATP): pckA (GI584_23500).
2. Phosphoenolpyruvate <=> 2-Phospho-D-glycerate. Reaction R00658 (GI584_08975), as in step 9 of module M00001.
3. 2-Phospho-D-glycerate <=> 3-Phospho-D-glycerate. Reaction R01518 (GI584_04405, GI584_10745, GI584_12070, GI584_08970), as in step 8 of module M00001.
4. 3-Phospho-D-glycerate <=> 3-Phospho-D-glyceroyl phosphate. Reaction R01512 (pgk), as in step 7 of module M00001.
5. 3-Phospho-D-glyceroyl phosphate <=> D-Glyceraldehyde 3-phosphate. Reaction R01061 (gap), as in step 6 of module M00001.
6. D-Glyceraldehyde 3-phosphate <=> Glycerone phosphate. Reaction R01015 (GI584_08965), as in step 5 of module M00001.
7. Glycerone phosphate + D-Glyceraldehyde 3-phosphate <=> D-Fructose 1,6-bisphosphate. Reaction R01068 (GI584_19435, GI584_20280, GI584_20290, fba, GI584_06060, GI584_06280, GI584_18530), as in step 4 of module M00001.
8. D-Fructose 1,6-bisphosphate => D-Fructose 6-phosphate. D-Fructose 1,6-bisphosphate + H2O <=> D-Fructose 6-phosphate + Orthophosphate (R00762, EC 3.1.3.11). Catalysed by fructose-1,6-bisphosphatase II: glpX (GI584_20975); fructose-1,6-bisphosphatase III: GI584_06480.

## Pyruvate oxidation, pyruvate => acetyl-CoA (module M00307, complete in this genome)
1. Pyruvate + Thiamin diphosphate => 2-(alpha-Hydroxyethyl)thiamine diphosphate. Pyruvate + Thiamin diphosphate <=> 2-(alpha-Hydroxyethyl)thiamine diphosphate + CO2 (R00014, EC 1.2.4.1). Catalysed by pyruvate dehydrogenase E1 component subunit alpha: pdhA (GI584_10220); pyruvate dehydrogenase E1 component subunit beta: GI584_10225.
2. 2-(alpha-Hydroxyethyl)thiamine diphosphate + Enzyme N6-(lipoyl)lysine <=> [Dihydrolipoyllysine-residue acetyltransferase] S-acetyldihydrolipoyllysine + Thiamin diphosphate (R03270, EC 1.2.4.1). Catalysed by pyruvate dehydrogenase E1 component subunit alpha: pdhA; pyruvate dehydrogenase E1 component subunit beta: GI584_10225.
3. [Dihydrolipoyllysine-residue acetyltransferase] S-acetyldihydrolipoyllysine <=> Acetyl-CoA + Enzyme N6-(dihydrolipoyl)lysine. Acetyl-CoA + Enzyme N6-(dihydrolipoyl)lysine <=> CoA + [Dihydrolipoyllysine-residue acetyltransferase] S-acetyldihydrolipoyllysine (R02569, EC 2.3.1.12). Catalysed by pyruvate dehydrogenase E2 component (dihydrolipoyllysine-residue acetyltransferase): GI584_10230.
* Alternative to steps 1-3: Pyruvate => Acetyl-CoA. Pyruvate + CoA + NAD+ <=> Acetyl-CoA + CO2 + NADH + H+ (R00209, EC 1.2.1.104). Catalysed by pyruvate dehydrogenase E1 component subunit alpha: pdhA; pyruvate dehydrogenase E1 component subunit beta: GI584_10225; dihydrolipoyl dehydrogenase: lpdA (GI584_12860), lpdA (GI584_10235); pyruvate dehydrogenase E2 component (dihydrolipoyllysine-residue acetyltransferase): GI584_10230.
4. Enzyme N6-(dihydrolipoyl)lysine <=> Enzyme N6-(lipoyl)lysine. Enzyme N6-(dihydrolipoyl)lysine + NAD+ <=> Enzyme N6-(lipoyl)lysine + NADH + H+ (R07618, EC 1.8.1.4). Catalysed by dihydrolipoyl dehydrogenase: lpdA.

## Further reactions
* alpha-D-Glucose <=> beta-D-Glucose (R01602, EC 5.1.3.3). Catalysed by aldose 1-epimerase: GI584_21595.
* beta-D-Glucose => beta-D-Glucose 6-phosphate. ATP + beta-D-Glucose <=> ADP + beta-D-Glucose 6-phosphate (R01600, EC 2.7.1.2). Catalysed by glucokinase: GI584_06300, GI584_05320, GI584_13135.
* beta-D-Glucose <=> beta-D-Glucose 6-phosphate. beta-D-Glucose + ADP <=> beta-D-Glucose 6-phosphate + AMP (R09086, EC 2.7.1.147). Catalysed by ADP-dependent phosphofructokinase/glucokinase: GI584_20260.
* alpha-D-Glucose 6-phosphate <=> beta-D-Glucose 6-phosphate (R02739, EC 5.3.1.9). Catalysed by glucose-6-phosphate isomerase: GI584_09540.
* alpha-D-Glucose 6-phosphate <=> beta-D-Fructose 6-phosphate (R02740, EC 5.3.1.9). Catalysed by glucose-6-phosphate isomerase: GI584_09540.
* D-Fructose 6-phosphate <=> D-Fructose 1,6-bisphosphate. Diphosphate + D-Fructose 6-phosphate <=> Orthophosphate + D-Fructose 1,6-bisphosphate (R00764, EC 2.7.1.90). Catalysed by ATP-dependent phosphofructokinase / diphosphate-dependent phosphofructokinase: GI584_19415.
* Acetate => Acetyl-CoA. ATP + Acetate + CoA <=> AMP + Diphosphate + Acetyl-CoA (R00235, EC 6.2.1.1). Catalysed by acetyl-CoA synthetase: acsA (GI584_00260), acsA (GI584_08930).
* Acetaldehyde <=> Acetate. Acetaldehyde + NAD+ + H2O <=> Acetate + NADH + H+ (R00710, EC 1.2.1.3). Catalysed by aldehyde dehydrogenase (NAD+): GI584_09685.
* Acetaldehyde <=> Acetate. Acetaldehyde + NADP+ + H2O <=> Acetate + NADPH + H+ (R00711, EC 1.2.1.-). Catalysed by aldehyde dehydrogenase: GI584_23365.
* (S)-Lactate <=> Pyruvate. (S)-Lactate + NAD+ <=> Pyruvate + NADH + H+ (R00703, EC 1.1.1.27). Catalysed by L-lactate dehydrogenase: GI584_08940.
* Ethanol <=> Acetaldehyde. Ethanol + NAD+ <=> Acetaldehyde + NADH + H+ (R00754, EC 1.1.1.1). Catalysed by S-(hydroxymethyl)glutathione dehydrogenase / alcohol dehydrogenase: GI584_13700; acetaldehyde dehydrogenase / alcohol dehydrogenase: adhE (GI584_02875).
* D-Glucose 1-phosphate <=> alpha-D-Glucose 6-phosphate (R00959, EC 5.4.2.2). Catalysed by phosphoglucomutase: GI584_21220.
* D-Glucose => alpha-D-Glucose 6-phosphate. Protein N(pi)-phospho-L-histidine + D-Glucose <=> Protein histidine + alpha-D-Glucose 6-phosphate (R02738, EC 2.7.1.199). Catalysed by sugar PTS system EIIA component: GI584_17855, GI584_07430; glucose PTS system EIICBA or EIICB component: GI584_00515.
* Salicin => Salicin 6-phosphate. Protein N(pi)-phospho-L-histidine + Salicin <=> Protein histidine + Salicin 6-phosphate (R04394, EC 2.7.1.-). Catalysed by sugar PTS system EIIA component: GI584_17855, GI584_07430.
* Salicin 6-phosphate => beta-D-Glucose 6-phosphate. Salicin 6-phosphate + H2O <=> Salicyl alcohol + beta-D-Glucose 6-phosphate (R05134, EC 3.2.1.86). Catalysed by 6-phospho-beta-glucosidase: ascB (GI584_02160), ascB (GI584_23220), ascB (GI584_23225).
* Arbutin => Arbutin 6-phosphate. Protein N(pi)-phospho-L-histidine + Arbutin <=> Protein histidine + Arbutin 6-phosphate (R05132, EC 2.7.1.-). Catalysed by sugar PTS system EIIA component: GI584_17855, GI584_07430.
* Arbutin 6-phosphate => beta-D-Glucose 6-phosphate. Arbutin 6-phosphate + H2O <=> Hydroquinone + beta-D-Glucose 6-phosphate (R05133, EC 3.2.1.86). Catalysed by 6-phospho-beta-glucosidase: ascB.

## Modules complete in this genome
* Glycolysis, core module involving three-carbon compounds (M00002)
* Gluconeogenesis, oxaloacetate => fructose-6P (M00003)
* Glycolysis (Embden-Meyerhof pathway), glucose => pyruvate (M00001)
* Pyruvate oxidation, pyruvate => acetyl-CoA (M00307)
